Type X secretion system in Actinotalea JY-7876

Genome GCF_014042015.1 (Actinomycetota); 1 of 6 orthologous groups present.

- ChiX, Type X secretion system peptidoglycan hydrolase component ChiX (COG6078): H2O74_RS07890 (WP_182113874.1, 418 aa)
Not found in this genome: ChiW (COG6077), ChiY (COG6079), ChiZ (COG6080), LydA (COG6081), ZliS (COG3926)
